UDP-N-acetylmuramoyl-pentapeptide biosynthesis II (lysine-containing) in Hypericibacter adhaerens
Subsystem of Hypericibacter-adhaerens (paromita98/RECONSTRUCTION-OF-GENOME-SCALE-METABOLIC-MODEL), a genome-scale metabolic model of Hypericibacter adhaerens. It holds 10 reactions and 7 genes.

- L-Glutamate ⇌ D-Glutamate in the cytosol. glutamate racemase (EC 5.1.1.3), encoded by NZ_CP042582_1_2001682_2000567.
- ATP + D-Glutamate + UDP-N-acetylmuramoyl-L-alanine → Phosphate + H+ + ADP + UDP-N-acetylmuramoyl-L-alanyl-D-glutamate in the cytosol. UDP-N-acetylmuramoyl-L-alanine:D-glutamate ligase(ADP-forming) (EC 6.3.2.9), encoded by NZ_CP042582_1_1279332_1277965.
- ATP + L-Lysine + UDP-N-acetylmuramoyl-L-alanyl-D-glutamate → Phosphate + H+ + ADP + UDP-N-acetylmuramoyl-L-alanyl-D-glutamyl-L-lysine in the cytosol. UDP-N-acetylmuramoyl-L-alanyl-D-glutamate:L-lysine gamma-ligase (ADP-forming) (EC 6.3.2.7), no gene assigned.
- ATP + Ala-Ala + UDP-N-acetylmuramoyl-L-alanyl-D-glutamyl-L-lysine → Phosphate + H+ + ADP + UDP-N-acetylmuramoyl-L-alanyl-D-glutamyl-L-lysyl-D-alanyl-D-alanine in the cytosol. UDP-N-acetylmuramoyl-L-alanyl-D-glutamyl-L-lysine:alanyl-D-alanine ligase (ADP-forming) (EC 6.3.2.10), encoded by NZ_CP042582_1_1281817_1280513.
- Phosphoenolpyruvate + UDP-N-acetylglucosamine → Phosphate + UDP-N-acetylglucosamine enolpyruvate in the cytosol. Phosphoenolpyruvate:UDP-N-acetyl-D-glucosamine 1-carboxyvinyl-transferase (EC 2.5.1.7), encoded by NZ_CP042582_1_4132572_4131295.
- H+ + NADH + UDP-N-acetylglucosamine enolpyruvate → NAD + UDP-MurNAc in the cytosol. UDP-N-acetylmuramate:NADP+ oxidoreductase (EC 1.3.1.98, 1.1.1.158), encoded by NZ_CP042582_1_1274233_1273325.
- ATP + L-Alanine + UDP-MurNAc → Phosphate + H+ + ADP + UDP-N-acetylmuramoyl-L-alanine in the cytosol. UDP-N-acetylmuramate:L-alanine ligase (ADP-forming) (EC 6.3.2.8), encoded by NZ_CP042582_1_1275627_1274308.
- H+ + NADPH + UDP-N-acetylglucosamine enolpyruvate → NADP + UDP-MurNAc in the cytosol. UDP-N-acetylmuramate:NADP+ oxidoreductase (EC 1.3.1.98, 1.1.1.158), encoded by NZ_CP042582_1_1274233_1273325.
- ATP + 2 D-Alanine → Phosphate + H+ + ADP + Ala-Ala in the cytosol. D-AlanineD-Alanine ligase (ADP-forming) (EC 6.3.2.4), encoded by NZ_CP042582_1_1273301_1272399.
- ATP + Ala-Ala + UDP-N-acetylmuramoyl-L-alanyl-D-gamma-glutamyl-meso-2-6-diaminopimelate → Phosphate + H+ + ADP + UDP-N-acetylmuramoyl-L-alanyl-D-glutamyl-6-carboxy-L-lysyl-D-alanyl- D-alanine in the cytosol. UDP-N-acetylmuramoyl-L-alanyl-D-glutamyl-meso-2,6-diaminoheptanedioate:D-alanyl-D-alanine ligase(ADP-forming) (EC 6.3.2.10), encoded by NZ_CP042582_1_1281817_1280513.